L-valine biosynthesis in Simiduia aestuariiviva

Class: Amino-acid biosynthesis. Proteins placed by automatic annotation (unreviewed entries).

Sub-pathway: L-valine from pyruvate
Step 1 of 4: acetolactate synthase (EC 2.2.1.6). Genes: FHS30_002338 (A0A839URL0), FHS30_002337 (A0A839URN3), FHS30_002204 (A0A839UST4)
  2 pyruvate + H(+) = (2S)-2-acetolactate + CO2 [RHEA:25249]
Step 2 of 4: ketol-acid reductoisomerase (NADP(+)) (EC 1.1.1.86); ketol-acid reductoisomerase [NAD(P)(+)] (EC 1.1.1.383). Genes: ilvC (FHS30_002339, A0A839UQX1)
  (2R)-2,3-dihydroxy-3-methylbutanoate + NADP(+) = (2S)-2-acetolactate + NADPH + H(+) [RHEA:22068]
  (2R,3R)-2,3-dihydroxy-3-methylpentanoate + NADP(+) = (S)-2-ethyl-2-hydroxy-3-oxobutanoate + NADPH + H(+) [RHEA:13493]
Step 3 of 4: dihydroxy-acid dehydratase (EC 4.2.1.9). Genes: ilvD (FHS30_003215, A0A839UQ77)
  (2R,3R)-2,3-dihydroxy-3-methylpentanoate = (S)-3-methyl-2-oxopentanoate + H2O [RHEA:27694]
  (2R)-2,3-dihydroxy-3-methylbutanoate = 3-methyl-2-oxobutanoate + H2O [RHEA:24809]
Step 4 of 4: branched-chain-amino-acid transaminase (EC 2.6.1.42). Genes: ilvE (FHS30_003223, A0A839UU87)
  L-isoleucine + 2-oxoglutarate = (S)-3-methyl-2-oxopentanoate + L-glutamate [RHEA:24801]
  L-valine + 2-oxoglutarate = 3-methyl-2-oxobutanoate + L-glutamate [RHEA:24813]
  L-leucine + 2-oxoglutarate = 4-methyl-2-oxopentanoate + L-glutamate [RHEA:18321]
